Pathway: Tyrosine metabolism - Cylindrospermum stagnale
KEGG pathway csg00350
Organism: Cylindrospermum stagnale (Prokaryotes > Bacteria > Cyanobacteriota > Cylindrospermum)
Derived from the reference map by orthology, which does not show that the pathway is active here.
Class: Metabolism > Amino acid metabolism

Reactions
* L-Tyrosine <=> 3-(4-Hydroxyphenyl)pyruvate. L-Tyrosine + 2-Oxoglutarate <=> 3-(4-Hydroxyphenyl)pyruvate + L-Glutamate (R00734, EC 2.6.1.1, 2.6.1.9). Catalysed by aspartate aminotransferase: Cylst_0295; histidinol-phosphate aminotransferase: Cylst_0191.
* 3-(4-Hydroxyphenyl)pyruvate => Homogentisate. 3-(4-Hydroxyphenyl)pyruvate + Oxygen <=> Homogentisate + CO2 (R02521, EC 1.13.11.27). Catalysed by 4-hydroxyphenylpyruvate dioxygenase: Cylst_1048.
* Tyramine => 4-Hydroxyphenylacetaldehyde. Tyramine + H2O + Oxygen <=> 4-Hydroxyphenylacetaldehyde + Ammonia + Hydrogen peroxide (R02382, EC 1.4.3.21). Catalysed by primary-amine oxidase: Cylst_6183.
* 3-(4-Hydroxyphenyl)pyruvate <=> 2-Hydroxy-3-(4-hydroxyphenyl)propenoate (R03342, EC 5.3.2.1). Catalysed by phenylpyruvate tautomerase: Cylst_4922.
* Succinate semialdehyde => Succinate. Succinate semialdehyde + NAD+ + H2O <=> Succinate + NADH + H+ (R00713, EC 1.2.1.16). Catalysed by succinate-semialdehyde dehydrogenase / glutarate-semialdehyde dehydrogenase: Cylst_0283.
* Succinate semialdehyde => Succinate. Succinate semialdehyde + NADP+ + H2O <=> Succinate + NADPH + H+ (R00714, EC 1.2.1.16, 1.2.1.79). Catalysed by succinate-semialdehyde dehydrogenase / glutarate-semialdehyde dehydrogenase: Cylst_0283.
* Dopamine => 3,4-Dihydroxyphenylacetaldehyde. Dopamine + H2O + Oxygen <=> 3,4-Dihydroxyphenylacetaldehyde + Ammonia + Hydrogen peroxide (R04300, EC 1.4.3.21). Catalysed by primary-amine oxidase: Cylst_6183.
* 3,4-Dihydroxyphenylethyleneglycol <=> 3,4-Dihydroxymandelaldehyde. 3,4-Dihydroxyphenylethyleneglycol + NAD+ <=> 3,4-Dihydroxymandelaldehyde + NADH + H+ (R04880, EC 1.1.1.1). Catalysed by S-(hydroxymethyl)glutathione dehydrogenase / alcohol dehydrogenase: Cylst_3376; alcohol dehydrogenase, propanol-preferring: Cylst_3339.
